Pyridoxine 5'-phosphate biosynthesis in Trichoplusia ni

Class: Cofactor biosynthesis. Proteins placed by automatic annotation (unreviewed entries).

Sub-pathway: pyridoxine 5'-phosphate from D-erythrose 4-phosphate
Step 3 of 5: phosphoserine transaminase (EC 2.6.1.52). Genes: LOC113500574 (A0A7E5W997)
  4-(phosphooxy)-L-threonine + 2-oxoglutarate = (R)-3-hydroxy-2-oxo-4-phosphooxybutanoate + L-glutamate [RHEA:16573]
  O-phospho-L-serine + 2-oxoglutarate = 3-phosphooxypyruvate + L-glutamate [RHEA:14329]
